Pyridoxal 5'-phosphate biosynthesis in Paractinoplanes abujensis

Class: Cofactor biosynthesis. Proteins placed by automatic annotation (unreviewed entries).

Member: pyridoxal 5'-phosphate synthase (glutamine hydrolyzing) (EC 4.3.3.6). Genes: pdxS (BKA14_008399, A0A7W7D187)
  aldehydo-D-ribose 5-phosphate + D-glyceraldehyde 3-phosphate + L-glutamine = pyridoxal 5'-phosphate + L-glutamate + phosphate + 3 H2O + H(+) [RHEA:31507]
Member: pyridoxal 5'-phosphate synthase (glutamine hydrolyzing) (EC 4.3.3.6); glutaminase (EC 3.5.1.2). Genes: pdxT (BKA14_008401, A0A7W7D3E7)
  aldehydo-D-ribose 5-phosphate + D-glyceraldehyde 3-phosphate + L-glutamine = pyridoxal 5'-phosphate + L-glutamate + phosphate + 3 H2O + H(+) [RHEA:31507]
  L-glutamine + H2O = L-glutamate + NH4(+) [RHEA:15889]
